Organism: Clostridium colicanis DSM 13634. Proteins placed by automatic annotation (unreviewed entries).

Sub-pathway: S-adenosyl-L-methionine from L-methionine
Step 1 of 1: methionine adenosyltransferase (EC 2.5.1.6). Genes: metK (CLCOL_11110, A0A151APN6)
  L-methionine + ATP + H2O = S-adenosyl-L-methionine + phosphate + diphosphate [RHEA:21080]

Pathway: S-adenosyl-L-methionine biosynthesis (amino-acid biosynthesis) in Clostridium colicanis DSM 13634.
